RNA polymerase in Pararhizobium T808

Genome GCF_029277445.1 (Alphaproteobacteria); 7 of 16 orthologous groups present.

- RpoA, DNA-directed RNA polymerase, alpha subunit/40 kD subunit (COG0202): PYR65_RS14685 (WP_060638418.1, 336 aa)
- RpoB, DNA-directed RNA polymerase, beta subunit/140 kD subunit (COG0085): PYR65_RS14845 (WP_060636271.1, 1381 aa)
- RpoC, DNA-directed RNA polymerase, beta' subunit/160 kD subunit (COG0086): PYR65_RS14840 (WP_276118531.1, 1402 aa)
- RpoD, DNA-directed RNA polymerase, sigma subunit (sigma70/sigma32) (COG0568): PYR65_RS03090 (WP_060638993.1, 288 aa), PYR65_RS06255 (WP_060639435.1, 301 aa), PYR65_RS09335 (WP_060640702.1, 683 aa)
- RpoE, DNA-directed RNA polymerase specialized sigma subunit, sigma24 family (COG1595): PYR65_RS00725 (WP_060637894.1, 183 aa), PYR65_RS02715 (WP_276119804.1, 190 aa), PYR65_RS08150 (WP_060636950.1, 264 aa), PYR65_RS08160 (WP_060637066.1, 183 aa), PYR65_RS08845 (WP_060638908.1, 172 aa), PYR65_RS10475 (WP_276117915.1, 184 aa), PYR65_RS11365 (WP_276118056.1, 173 aa), PYR65_RS18675 (WP_276119062.1, 265 aa), PYR65_RS20460 (WP_060637682.1, 179 aa), PYR65_RS23985 (WP_060637387.1, 170 aa), PYR65_RS28560 (WP_245521609.1, 179 aa)
- RpoN, DNA-directed RNA polymerase specialized sigma subunit, sigma54 homolog (COG1508): PYR65_RS20800 (WP_276119345.1, 524 aa)
- RpoZ, DNA-directed RNA polymerase, subunit K/omega (COG1758): PYR65_RS16410 (WP_060641402.1, 135 aa)
Not found in this genome: RpoE (COG3343), RpoEps (COG5503), RpoF (COG1460), FliA (COG1191), RPB5 (COG2012), RPB7 (COG1095), RPB9 (COG1594), RPB11 (COG1761), RPC10 (COG1996)
